A KEGG organism pathway
Organism: Python bivittatus (Burmese python) (Eukaryotes > Animals > Reptiles > Squamata)
Projected from a reference pathway through KEGG orthologs, so not all of it need apply to this organism.

## Interactions and regulation (reference wiring, genes placed by orthology)
Key: -> activation, -| inhibition, => induced expression, =| repressed expression, --- binding, -+- dissociation, ..> indirect effect, -/- lost interaction, ... state change.
POMC -> MC1R
MC1R -> GNAS/103065014 [GNAS]
GNAS/103065014 [GNAS] -> ADCY1 group (ADCY1, ADCY2, ADCY4, ADCY5, ADCY6, ADCY7, ADCY8, ADCY9)
WNT2B group (WNT2B, WNT3A, WNT3, WNT4, WNT5B, WNT5A, WNT6, WNT7A, WNT7B, WNT8B, WNT8A, WNT9A, WNT9B, WNT10B, WNT10A, WNT11, WNT16, WNT1) -> FZD2 group (FZD2, FZD3, FZD4, FZD8, FZD5, FZD6, FZD1, FZD7, FZD9, FZD10) (phosphorylation)
FZD2 group -> 103054358 [GNAQ] (phosphorylation)
103054358 [GNAQ] -> DVL3/DVL2/DVL1 (phosphorylation)
DVL3/DVL2/DVL1 -| GSK3B
GSK3B -| CTNNB1 (phosphorylation)
CTNNB1 -> TCF7 group (TCF7, TCF7L1, TCF7L2, LEF1)
TCF7 group => MITF
ASIP -| MC1R
PRKACA/PRKACB -> the complex of EP300/CREBBP + CREB1 group (CREB1, CREB3L1, CREB3L3, CREB3L2, CREB3, CREB3L4) (phosphorylation)
the complex of EP300/CREBBP + CREB1 group => MITF
KITLG -> KIT
KIT -> HRAS group (HRAS, KRAS, NRAS, 103056809 [KRAS])
HRAS group -> RAF1
RAF1 -> MAP2K1/MAP2K2 (phosphorylation)
MAP2K1/MAP2K2 -> MAPK1/MAPK3 (phosphorylation)
MAPK1/MAPK3 -> MITF (phosphorylation)
MITF => TYR; TYRP1; DCT
EDN1 -> EDNRB/103060646 [EDNRB]
EDNRB/103060646 [EDNRB] -> GNAI2/GNAI1/GNAI3
GNAI2/GNAI1/GNAI3 -> PLCB2 group (PLCB2, PLCB4, PLCB1, PLCB3)
PLCB2 group is linked to CALM1 group (CALM1, CALM3, CALM2, CALML6, CALML4, 103064488 [CALM]) via Calcium cation
PLCB2 group is linked to PRKCA group (PRKCA, PRKCB, PRKCG, 103067105 [PRKCB]) via Diacylglycerol
CALM1 group -> CAMK2A group (CAMK2A, CAMK2B, CAMK2D, CAMK2G)
PRKCA group ..> PRKACA/PRKACB
PRKCB/103067105 [PRKCB] -> TYR (phosphorylation)

## Genes
WNT2B (103048288): protein Wnt-2b [K00182]
WNT3A (103053390): protein Wnt-3a [K00312]
WNT3 (103061872): proto-oncogene Wnt-3 [K00312]
WNT4 (103054356): protein Wnt-4 isoform X1 [K00408]
WNT5B (103052931): protein Wnt-5b [K00444]
WNT5A (103063567): protein Wnt-5a isoform X1 [K00444]
WNT6 (103054454): protein Wnt-6 [K00445]
TYR (103060005): tyrosinase [K00505; EC 1.14.18.1]
TYR (103063605): tyrosinase-like [K00505; EC 1.14.18.1]
TYRP1 (103066366): 5,6-dihydroxyindole-2-carboxylic acid oxidase [K00506; EC 1.14.18.-]
WNT7A (103052813): protein Wnt-7a [K00572]
WNT7B (103059073): protein Wnt-7b [K00572]
WNT8B (103048991): protein Wnt-8b [K00714]
WNT8A (103048995): protein Wnt-8a [K00714]
WNT9A (103050902): protein Wnt-9a [K01064]
WNT9B (103063074): protein Wnt-9b [K01064]
WNT10B (103052824): protein Wnt-10b [K01357]
WNT10A (103054693): protein Wnt-10a [K01357]
WNT11 (103063684): protein Wnt-11-like [K01384]
WNT16 (103065188): protein Wnt-16 [K01558]
DCT (103062097): L-dopachrome tautomerase [K01827; EC 5.3.3.12]
CTNNB1 (103061673): catenin beta 1 [K02105]
CALM1 (103050754): calmodulin-like [K02183]
CALM3 (103052604): calmodulin-3 [K02183]
CALM2 (103058946): calmodulin-2 isoform X2 [K02183]
CALML6 (103059161): calmodulin-like protein 6 [K02183]
CALML4 (103059687): calmodulin-like protein 4 [K02183]
103064488: calmodulin-like [K02183]
FZD2 (103053287): frizzled-2 [K02235]
FZD3 (103054828): frizzled-3 [K02329]
DVL3 (103051186): segment polarity protein dishevelled homolog DVL-3 [K02353]
DVL2 (103060252): LOW QUALITY PROTEIN: segment polarity protein dishevelled homolog DVL-2 [K02353]
DVL1 (103061389): segment polarity protein dishevelled homolog DVL-1-like [K02353]
FZD4 (103050723): frizzled-4 [K02354]
FZD8 (103058987): frizzled-8 [K02375]
FZD5 (103059991): frizzled-5 [K02375]
FZD6 (103065310): frizzled-6 [K02376]
FZD1 (103057891): frizzled-1 [K02432]
FZD7 (103060600): frizzled-7 [K02432]
TCF7 (103067042): transcription factor 7 [K02620]
PRKCA (103057756): protein kinase C alpha type [K02677; EC 2.7.11.13]
HRAS (103065743): GTPase HRas [K02833]
FZD9 (103052366): frizzled-9 [K02842]
FZD10 (103057813): frizzled-10 [K02842]
GSK3B (103066659): glycogen synthase kinase-3 beta isoform X1 [K03083; EC 2.7.11.26]
WNT1 (103053050): proto-oncogene Wnt-1 [K03209]
103060646: endothelin receptor type B-like [K04198]
EDNRB (103067072): endothelin receptor type B [K04198]
MC1R (112542027): melanocyte-stimulating hormone receptor [K04199]
PRKACA (103052934): cAMP-dependent protein kinase catalytic subunit alpha isoform X2 [K04345; EC 2.7.11.11]
PRKACB (103058343): cAMP-dependent protein kinase catalytic subunit beta isoform X1 [K04345; EC 2.7.11.11]
RAF1 (103054563): RAF proto-oncogene serine/threonine-protein kinase isoform X1 [K04366; EC 2.7.11.1]
MAP2K1 (103051071): dual specificity mitogen-activated protein kinase kinase 1 [K04368; EC 2.7.12.2]
MAP2K2 (103067786): dual specificity mitogen-activated protein kinase kinase 2 isoform X1 [K04369; EC 2.7.12.2]
MAPK1 (103052178): mitogen-activated protein kinase 1 [K04371; EC 2.7.11.24]
MAPK3 (103059169): mitogen-activated protein kinase 1 [K04371; EC 2.7.11.24]
TCF7L1 (103066724): transcription factor 7-like 1 [K04490]
TCF7L2 (103067231): transcription factor 7-like 2 [K04491]
LEF1 (103064656): lymphoid enhancer-binding factor 1 [K04492]
EP300 (103059972): histone acetyltransferase p300 [K04498; EC 2.3.1.48]
CREBBP (103064490): CREB-binding protein [K04498; EC 2.3.1.48]
CAMK2A (103054335): calcium/calmodulin-dependent protein kinase type II subunit alpha [K04515; EC 2.7.11.17]
CAMK2B (103062746): calcium/calmodulin-dependent protein kinase type II subunit beta isoform X1 [K04515; EC 2.7.11.17]
CAMK2D (103063596): calcium/calmodulin-dependent protein kinase type II delta chain isoform X1 [K04515; EC 2.7.11.17]
CAMK2G (103065234): calcium/calmodulin-dependent protein kinase type II subunit gamma [K04515; EC 2.7.11.17]
GNAI2 (103061739): guanine nucleotide-binding protein G(i) subunit alpha-2 [K04630]
GNAI1 (103063933): guanine nucleotide-binding protein G(i) subunit alpha-1 [K04630]
GNAI3 (103066921): guanine nucleotide-binding protein G(k) subunit alpha [K04630]
GNAS (103063966): guanine nucleotide-binding protein G(s) subunit alpha isoform X2 [K04632]
103065014: guanine nucleotide-binding protein G(s) subunit alpha-like [K04632]
103054358: guanine nucleotide-binding protein G(q) subunit alpha [K04634]
KIT (103064280): mast/stem cell growth factor receptor Kit [K05091; EC 2.7.10.1]
POMC (103068030): pro-opiomelanocortin [K05228]
KITLG (103063279): KIT ligand [K05461]
PLCB2 (103055449): 1-phosphatidylinositol 4,5-bisphosphate phosphodiesterase beta-2 [K05858; EC 3.1.4.11]
PLCB4 (103057663): 1-phosphatidylinositol 4,5-bisphosphate phosphodiesterase beta-4 [K05858; EC 3.1.4.11]
PLCB1 (103062216): 1-phosphatidylinositol 4,5-bisphosphate phosphodiesterase beta-1 isoform X1 [K05858; EC 3.1.4.11]
PLCB3 (103064298): 1-phosphatidylinositol 4,5-bisphosphate phosphodiesterase beta-3 [K05858; EC 3.1.4.11]
PLCB3 (103066383): 1-phosphatidylinositol 4,5-bisphosphate phosphodiesterase beta-3-like [K05858; EC 3.1.4.11]
CREB1 (103058702): cyclic AMP-responsive element-binding protein 1 isoform X1 [K05870]
103056809: GTPase HRas-like [K07827]
KRAS (103057417): GTPase KRas isoform X2 [K07827]
NRAS (103066291): GTPase NRas [K07828]
ADCY1 (103068192): adenylate cyclase type 1-like [K08041; EC 4.6.1.1]
ADCY2 (103050340): adenylate cyclase type 2 [K08042; EC 4.6.1.1]
ADCY4 (103055695): adenylate cyclase type 4 isoform X2 [K08044; EC 4.6.1.1]
ADCY5 (103060584): adenylate cyclase type 5 isoform X2 [K08045; EC 4.6.1.1]
ADCY6 (103050190): adenylate cyclase type 6 [K08046; EC 4.6.1.1]
ADCY7 (103060035): adenylate cyclase type 7 [K08047; EC 4.6.1.1]
ADCY8 (103049018): adenylate cyclase type 8 [K08048; EC 4.6.1.1]
ADCY9 (103051661): adenylate cyclase type 9 [K08049; EC 4.6.1.1]
ASIP (103052932): agouti signaling protein [K08725]
CREB3L1 (103048883): cyclic AMP-responsive element-binding protein 3 [K09048]
CREB3L3 (103049180): cyclic AMP-responsive element-binding protein 3 [K09048]
CREB3L2 (103057599): cyclic AMP-responsive element-binding protein 3 [K09048]
CREB3 (103066719): cyclic AMP-responsive element-binding protein 3 [K09048]
CREB3L4 (107326149): cyclic AMP-responsive element-binding protein 3 [K09048]
MITF (103050643): microphthalmia-associated transcription factor [K09455]
EDN1 (103050714): endothelin-1 [K16366]
PRKCB (103052622): protein kinase C beta type [K19662; EC 2.7.11.13]
103067105: protein kinase C beta type [K19662; EC 2.7.11.13]
PRKCG (103055466): protein kinase C gamma type [K19663; EC 2.7.11.13]

The pathway described above: Melanogenesis - Python bivittatus (Burmese python)
KEGG pathway pbi04916
Class: Organismal Systems > Endocrine system
